A KEGG organism pathway
Organism: Dipodomys merriami (Merriam's kangaroo rat) (Eukaryotes > Animals > Mammals > Rodents)
Genes are placed on KEGG's reference pathway by orthology. The organism may not use every step.
Only part of this genome's gene assignments is listed here.

## Interactions and regulation (reference wiring, genes placed by orthology)
* Gsk3b has lost its interaction with Ctnnb1.
* Ctnnb1 activates Tcf7/Tcf7l2/Lef1.
* Tcf7/Tcf7l2/Lef1 induces expression of Myc and Ccnd1.
* Kras activates Pik3ca group (Pik3ca, Pik3cb, Pik3cd, Pik3r3, Pik3r2, Pik3r1, 138827160 [PIK3CA_B_D]), Braf/Araf/138824822 [RAF1] and Ralgds/138831822 [RALGDS].
* Pik3ca group activates Akt3/138811222 [AKT].
* Akt3/138811222 [AKT] phosphorylates Gsk3b and Casp9/138814823 [CASP9].
* Braf/Araf/138824822 [RAF1] phosphorylates Map2k1.
* Map2k1 phosphorylates Mapk1/138841723 [ERK].
* Mapk1/138841723 [ERK] phosphorylates Jun, Fos and Myc.
* Myc induces expression of Ccnd1.
* Fos induces expression of Ccnd1.
* Jun induces expression of Ccnd1.
* Ralgds/138831822 [RALGDS] activates Rala/Ralb.
* Rala/Ralb activates Rac1/Rac2/Rac3.
* Rac1/Rac2/Rac3 activates Mapk9/Mapk10/Mapk8.
* The complex of Tgfbr1 + Tgfbr2 has lost its interaction with Smad2/Smad3.
* Smad2/Smad3 binds Smad4.
* Casp3 activates Dcc.
* Dcc has lost its interaction with the complex of Casp9/138814823 [CASP9] + Appl1.
* The complex of Casp9/138814823 [CASP9] + Appl1 has lost its interaction with Casp3.
* Bax inhibits Bcl2.
* Egf activates Egfr.
* Egfr activates Grb2.
* Egfr indirectly activates Pik3ca group.
* Grb2 activates Sos1/Sos2.
* Sos1/Sos2 activates Hras group (Hras, Kras, Nras, 138818570 [HRAS]).
* Hras group activates Braf/Araf/138824822 [RAF1].
* Braf/Araf/138824822 [RAF1] activates Map2k1 by phosphorylation.
* Map2k1 activates Mapk1/138841723 [ERK] by phosphorylation.
* Pik3ca group activates Phosphatidylinositol-3,4,5-trisphosphate.
* Phosphatidylinositol-3,4,5-trisphosphate activates Akt3/138811222 [AKT].
* Akt3/138811222 [AKT] activates Mtor.
* Mtor activates Rps6kb1/138818718 [RPS6KB]/138824368 [RPS6KB].
* Pmaip1 inhibits Bcl2.
* Bcl2l11 inhibits Bcl2.
* 138812576 [BBC3] inhibits Bcl2.
* Tp53 has lost its interaction with Cdkn1a, Gadd45a group (Gadd45a, Gadd45g, 138807585 [GADD45], 138813927 [GADD45]), Bax, Bak1, Ddb2 and 138833017 [POLK]/138834385 [POLK].
* Tgfa activates Egfr.
* Areg activates Egfr.

## Genes
* Pik3ca (138806468): phosphatidylinositol-4,5-bisphosphate 3-kinase catalytic subunit alpha/beta/delta [K00922; EC 2.7.1.153]
* Pik3cb (138816015): phosphatidylinositol-4,5-bisphosphate 3-kinase catalytic subunit alpha/beta/delta [K00922; EC 2.7.1.153]
* 138827160: phosphatidylinositol-4,5-bisphosphate 3-kinase catalytic subunit alpha/beta/delta [K00922; EC 2.7.1.153]
* Pik3cd (138838149): phosphatidylinositol-4,5-bisphosphate 3-kinase catalytic subunit alpha/beta/delta [K00922; EC 2.7.1.153]
* Apc2 (138817846): adenomatosis polyposis coli protein [K02085]
* Apc (138837357): adenomatosis polyposis coli protein [K02085]
* Ctnnb1 (138823960): catenin beta 1 [K02105]
* 138825376: axin-1 isoform X1 [K02157]
* Bax (138812814): (RefSeq) apoptosis regulator BAX [K02159]
* Bcl2 (138831944): apoptosis regulator Bcl-2 [K02161]
* Casp3 (138823254): caspase 3 [K02187; EC 3.4.22.56]
* Tcf7 (138807914): transcription factor 7 [K02620]
* Pik3r3 (138803392): phosphoinositide-3-kinase regulatory subunit alpha/beta/delta [K02649]
* Pik3r2 (138817677): phosphoinositide-3-kinase regulatory subunit alpha/beta/delta [K02649]
* Pik3r1 (138832963): phosphoinositide-3-kinase regulatory subunit alpha/beta/delta [K02649]
* Hras (138813003): GTPase HRas [K02833]
* 138818570: GTPase HRas [K02833]
* Gsk3b (138832329): glycogen synthase kinase 3 beta [K03083; EC 2.7.11.26]
* Sos1 (138829216): son of sevenless [K03099]
* Sos2 (138830886): son of sevenless [K03099]
* 138833017: DNA polymerase kappa-like isoform X1 [K03511; EC 2.7.7.7]
* 138834385: DNA polymerase kappa-like isoform X1 [K03511; EC 2.7.7.7]
* Egf (138826992): (RefSeq) pro-epidermal growth factor [K04357]
* Egfr (138809444): epidermal growth factor receptor [K04361; EC 2.7.10.1]
* Grb2 (138807343): growth factor receptor-bound protein 2 [K04364]
* Braf (138809860): B-Raf proto-oncogene serine/threonine-protein kinase [K04365; EC 2.7.11.1]
* 138824822: RAF proto-oncogene serine/threonine-protein kinase isoform X1 [K04366; EC 2.7.11.1]
* Map2k1 (138808865): mitogen-activated protein kinase kinase 1 [K04368; EC 2.7.12.2]
* Mapk1 (138808266): mitogen-activated protein kinase 1 [K04371; EC 2.7.11.24]
* 138841723: mitogen-activated protein kinase 3 [K04371; EC 2.7.11.24]
* Myc (138806005): Myc proto-oncogene protein [K04377]
* Fos (138832169): proto-oncogene protein c-fos [K04379]
* Axin2 (138807398): axin 2 [K04385]
* Tgfbr2 (138816606): TGF-beta receptor type-2 [K04388; EC 2.7.11.30]
* Rac1 (138834790): Ras-related C3 botulinum toxin substrate 1 [K04392]
* 138814823: caspase 9 [K04399; EC 3.4.22.62]
* Casp9 (138838413): caspase 9 [K04399; EC 3.4.22.62]
* 138807585: growth arrest and DNA-damage-inducible protein [K04402]
* 138813927: growth arrest and DNA-damage-inducible protein [K04402]
* Gadd45a (138829456): growth arrest and DNA-damage-inducible protein [K04402]
* Gadd45g (138834585): growth arrest and DNA-damage-inducible protein [K04402]
* Mapk9 (138807956): mitogen-activated protein kinase 8/9/10 (c-Jun N-terminal kinase) [K04440; EC 2.7.11.24]
* Mapk10 (138820600): mitogen-activated protein kinase 8/9/10 (c-Jun N-terminal kinase) [K04440; EC 2.7.11.24]
* Mapk8 (138825964): mitogen-activated protein kinase 8/9/10 (c-Jun N-terminal kinase) [K04440; EC 2.7.11.24]
* Jun (138803313): transcription factor AP-1 [K04448]
* Tp53 (138813222): (RefSeq) cellular tumor antigen p53 [K04451]
* 138811222: RAC-beta serine/threonine-protein kinase [K04456; EC 2.7.11.1]
* Akt3 (138841229): RAC-gamma serine/threonine-protein kinase isoform X1 [K04456; EC 2.7.11.1]
* Tcf7l2 (138803881): transcription factor 7-like 2 [K04491]
* Lef1 (138826977): lymphoid enhancer-binding factor 1 [K04492]
* Smad2 (138832007): mothers against decapentaplegic homolog 2 [K04500]
* Smad4 (138831988): mothers against decapentaplegic homolog 4 [K04501]
* Ccnd1 (138818680): G1/S-specific cyclin-D1 [K04503]
* Tgfbr1 (138819231): TGF-beta receptor type-1 [K04674; EC 2.7.11.30]
* 138818718: ribosomal protein S6 kinase beta [K04688; EC 2.7.11.1]
* 138824368: ribosomal protein S6 kinase beta [K04688; EC 2.7.11.1]
* Rps6kb1 (138830609): ribosomal protein S6 kinase beta [K04688; EC 2.7.11.1]
* Cdkn1a (138828122): cyclin-dependent kinase inhibitor 1A [K06625]
* Dcc (138831983): deleted in colorectal carcinoma [K06765]
* Mtor (138838169): serine/threonine-protein kinase mTOR [K07203; EC 2.7.11.1]
* Kras (138820008): GTPase KRas [K07827]
* Nras (138816569): GTPase NRas [K07828]
* Rala (138810985): Ras-related protein Ral-A [K07834]
* Ralb (138826639): Ras-related protein Ral-B [K07835]
* Rac2 (138811710): Ras-related C3 botulinum toxin substrate 2 [K07860]
* Rac3 (138833207): Ras-related C3 botulinum toxin substrate 3 [K07861]
* Ralgds (138822249): ral guanine nucleotide dissociation stimulator isoform X1 [K08732]
* 138831822: ral guanine nucleotide dissociation stimulator-like [K08732]
* Appl1 (138824604): DCC-interacting protein 13 alpha [K08733]
* Mlh1 (138816641): (RefSeq) DNA mismatch repair protein Mlh1 isoform X1 [K08734]
* Msh2 (138829263): (RefSeq) DNA mismatch repair protein Msh2 [K08735]
* 138807208: DNA mismatch repair protein Msh3-like isoform X1 [K08736]
* Msh3 (138832921): (RefSeq) DNA mismatch repair protein Msh3 isoform X1 [K08736]
* Msh6 (138829265): (RefSeq) DNA mismatch repair protein Msh6 isoform X1 [K08737]
* Tgfa (138804594): (RefSeq) protransforming growth factor alpha [K08774]
* Araf (138840378): A-Raf proto-oncogene serine/threonine-protein kinase [K08845; EC 2.7.11.1]
* Areg (138820555): (RefSeq) amphiregulin [K09782]
* Pmaip1 (138831558): phorbol-12-myristate-13-acetate-induced protein 1 [K10131]
* 138812576: bcl-2-binding component 3 isoform X1 [K10132]
* Ddb2 (138833922): (RefSeq) DNA damage-binding protein 2 isoform X1 [K10140]
* 138811181: transforming growth factor beta-1 proprotein isoform X1 [K13375]
* 138812781: transforming growth factor beta-1 proprotein isoform X1 [K13375]
* Tgfb2 (138841041): (RefSeq) transforming growth factor beta-2 proprotein isoform X1 [K13376]
* Tgfb3 (138832120): (RefSeq) transforming growth factor beta-3 proprotein isoform X1 [K13377]
* Bak1 (138828159): (RefSeq) bcl-2 homologous antagonist/killer [K14021]
* Bcl2l11 (138821216): Bcl-2-like protein 11 [K16341]
* Smad3 (138808860): mothers against decapentaplegic homolog 3 [K23605]

The pathway described above: Colorectal cancer - Dipodomys merriami (Merriam's kangaroo rat)
KEGG pathway dmer05210
Class: Human Diseases > Cancer: specific types

Colorectal cancer (CRC) is the second largest cause of cancer-related deaths in Western countries. CRC arises from the colorectal epithelium as a result of the accumulation of genetic alterations in defined oncogenes and tumour suppressor genes (TSG). Two major mechanisms of genomic instability have been identified in sporadic CRC progression. The first, known as chromosomal instability (CIN), results from a series of genetic changes that involve the activation of oncogenes such as K-ras and inactivation of TSG such as p53, DCC/Smad4, and APC. The second, known as microsatellite instability (MSI), results from inactivation of the DNA mismatch repair genes MLH1 and/or MSH2 by hypermethylation of their promoter, and secondary mutation of genes with coding microsatellites, such as transforming growth factor receptor II (TGF-RII) and BAX. Hereditary syndromes have germline mutations in specific genes (mutation in the tumour suppressor gene APC on chromosome 5q in FAP, mutated DNA mismatch repair genes in HNPCC).
